Organism: Streptomyces violaceus subsp. violarus. Proteins placed by automatic annotation (unreviewed entries).

Member: aldose 1-epimerase (EC 5.1.3.3). Genes: FHS41_003314 (A0A7W4ZQL1), FHS41_003331 (A0A7W4ZQM1)
  alpha-D-glucose = beta-D-glucose [RHEA:10264]

Pathway: hexose metabolism (carbohydrate metabolism) in Streptomyces violaceus subsp. violarus.
